# Other glycan degradation - Enterobacter asburiae L1
KEGG pathway eau00511
Organism: Enterobacter asburiae L1 (Prokaryotes > Bacteria > Enterobacteria > Enterobacter)
Derived from the reference map by orthology, which does not show that the pathway is active here.
Class: Metabolism > Glycan biosynthesis and metabolism

[Genes]
lacZ (DI57_13555): beta-D-galactosidase [K01190; EC 3.2.1.23]
DI57_16095: beta-N-acetylhexosaminidase [K12373; EC 3.2.1.52]
DI57_07485: glycoside hydrolase [K01192; EC 3.2.1.25]
DI57_02985: N(4)-(beta-N-acetylglucosaminyl)-L-asparaginase [K01444; EC 3.5.1.26]
